Galactose metabolism in Kushneria phyllosphaerae

Class: Carbohydrate metabolism. Proteins placed by automatic annotation (unreviewed entries).

Member: UDP-glucose 4-epimerase (EC 5.1.3.2). Genes: galE (KSP9073_02882, A0A2R8CPM0)
  UDP-alpha-D-glucose = UDP-alpha-D-galactose [RHEA:22168]
